# Chromatin organisation > nucleosome remodeling > INO80 chromatin remodeling complex > component ARP5

Organism: Zea mays
Source: MapMan bin assignment (PLAZA 5.0)

Genes assigned to this bin (1):
- LOC100383901 (uncharacterized LOC100383901)

Identifier: 12.4.3.2
Parent bin: Chromatin organisation > nucleosome remodeling > INO80 chromatin remodeling complex
